Pinene, camphor and geraniol degradation - Algimonas porphyrae
KEGG pathway apop00907
Organism: Algimonas porphyrae (Prokaryotes > Bacteria > Alphaproteobacteria > Algimonas)
Projected from a reference pathway through KEGG orthologs, so not all of it need apply to this organism.
Only part of this genome's gene assignments is listed here.
Class: Metabolism > Metabolism of terpenoids and polyketides

Reactions:
  (2E)-5-Methylhexa-2,4-dienoyl-CoA => 3-Hydroxy-5-methylhex-4-enoyl-CoA. (2E)-5-Methylhexa-2,4-dienoyl-CoA + H2O <=> 3-Hydroxy-5-methylhex-4-enoyl-CoA (R08093, EC 4.2.1.17). Catalysed by enoyl-CoA hydratase: AB6B39_15385.
  cis-2-Methyl-5-isopropylhexa-2,5-dienoyl-CoA => 3-Hydroxy-2,6-dimethyl-5-methylene-heptanoyl-CoA. cis-2-Methyl-5-isopropylhexa-2,5-dienoyl-CoA + H2O <=> 3-Hydroxy-2,6-dimethyl-5-methylene-heptanoyl-CoA (R06411, EC 4.2.1.17). Catalysed by enoyl-CoA hydratase: AB6B39_15385.
  trans-2-Methyl-5-isopropylhexa-2,5-dienoyl-CoA => 3-Hydroxy-2,6-dimethyl-5-methylene-heptanoyl-CoA. trans-2-Methyl-5-isopropylhexa-2,5-dienoyl-CoA + H2O <=> 3-Hydroxy-2,6-dimethyl-5-methylene-heptanoyl-CoA (R06412, EC 4.2.1.17). Catalysed by enoyl-CoA hydratase: AB6B39_15385.
